Exchange and demand reactions in Desulfovibrio bastinii DSM 16055
Subsystem of EMBL GEMs Desulfovibrio bastinii DSM 16055, a genome-scale metabolic model of Desulfovibrio bastinii DSM 16055. It holds 117 reactions.

Boundary reactions, extracellular space, both ways: H2O; Meso-2,6-Diaminoheptanedioate; H+; 2-Phosphoglycolate; L-Leucine; 3 Hydroxyphenylacetic acid; 3-Methylbutanoic acid; 4-Aminobenzoate; 4-Hydroxybenzoate; L-Alanine; Chloride; 4-Aminobutanoate; Acetaldehyde; Acetate; Choline; 4-Amino-4-deoxy-L-arabinose modified core oligosaccharide lipid A; Phosphate; Ammonium; Adenine; L-Malate; D-Alanine; L-Glutamine; Glycine; L-Serine; L-Threonine; L-Arginine; Cys-Gly; Fe3+; L-Lysine; L-Aspartate; L-Phenylalanine; Potassium; L-Proline; Methanol; Butyrate (n-C4:0); Calcium; N,N'-diacetylchitobiose; Citrate; Magnesium; Mn2+; Co2+; Zinc; Succinate; Formate; CO2; Cu2+; Cyanate; O2; L-Glutamate; 2-Dehydro-3-deoxy-D-gluconate; D-Lactate; Dimethyl sulfide; Dimethyl sulfoxide; D-Serine; D-Galacturonate; Ethanolamine; Ethanol; H2; Fe2+; D-Fructose; D Galactarate; D-Gluconate; D-Glucuronate; Glycerol 3-phosphate; D-Glyceraldehyde; Glycine betaine; Glycolate; Glycerol; 4-Amino-4-deoxy-L-arabinose modified core oligosaccharide lipid A (G. metallireducens, variant 1); 4-Amino-4-deoxy-L-arabinose modified core oligosaccharide lipid A (G. metallireducens, variant 2); GMP; Guanine; Hydrogen sulfide; Protoheme; L-Histidine; 4-Hydroxyphenylacetate; Hypoxanthine; L-Isoleucine; Myo-Inositol; KDO(2)-lipid IV(A); KDO(2)-lipid (A); L-Lactate; Maltoheptaose; L-Methionine; Molybdate; NMN; Nitrite; Nitrate; Nitric oxide; (O16 antigen)x4 core oligosaccharide lipid A; Phenylacetic acid; (R)-Pantothenate; Propionate (n-C3:0); 1-Propanol; L-Prolinylglycine; Putrescine; Pyruvate; Sulfate; L-Tryptophan; L-Tyrosine; L-Valine; Spermidine; Urea; Sulfite; Sulfur; L-tartrate; Toluene; Thiosulfate; Uracil; Xanthine.
Boundary reactions, cytosol, leaves the system: P-Cresol; 4-Hydroxy-benzyl alcohol; 5'-deoxyribose; Bis-molybdopterin guanine dinucleotide; 4-hydroxy-5-methyl-3(2H)-furanone; Lipoate (protein bound); Siroheme.